Organism: Dialister histaminiformans. Proteins placed by automatic annotation (unreviewed entries).

Sub-pathway: CMP-3-deoxy-D-manno-octulosonate from 3-deoxy-D-manno-octulosonate and CTP
Step 1 of 1: 3-deoxy-manno-octulosonate cytidylyltransferase (EC 2.7.7.38). Genes: kdsB (SAMN02910343_00834, A0A1G5VSI7)
  3-deoxy-alpha-D-manno-oct-2-ulosonate + CTP = CMP-3-deoxy-beta-D-manno-octulosonate + diphosphate [RHEA:23448]

Pathway: CMP-3-deoxy-D-manno-octulosonate biosynthesis (nucleotide-sugar biosynthesis) in Dialister histaminiformans.
